Protoporphyrin-IX biosynthesis in Pseudooceanicola marinus

Class: Porphyrin-containing compound metabolism. Proteins placed by automatic annotation (unreviewed entries).

Sub-pathway: 5-aminolevulinate from glycine
Step 1 of 1: 5-aminolevulinate synthase (EC 2.3.1.37). Genes: hemA (PSM7751_02147, A0A1X6ZBP0)
  succinyl-CoA + glycine + H(+) = 5-aminolevulinate + CO2 + CoA [RHEA:12921]

Sub-pathway: coproporphyrinogen-III from 5-aminolevulinate
Step 1 of 4: porphobilinogen synthase (EC 4.2.1.24). Genes: hemB (PSM7751_03937, A0A1X7A7R3)
  2 5-aminolevulinate = porphobilinogen + 2 H2O + H(+) [RHEA:24064]
Step 2 of 4: hydroxymethylbilane synthase (EC 2.5.1.61). Genes: hemC (PSM7751_02533, A0A1X6ZJB8)
  4 porphobilinogen + H2O = hydroxymethylbilane + 4 NH4(+) [RHEA:13185]
Step 4 of 4: uroporphyrinogen decarboxylase (EC 4.1.1.37). Genes: hemE (PSM7751_02534, A0A1X6ZJQ0)
  uroporphyrinogen III + 4 H(+) = coproporphyrinogen III + 4 CO2 [RHEA:19865]

Sub-pathway: protoporphyrinogen-IX from coproporphyrinogen-III (AdoMet route)
Step 1 of 1: coproporphyrinogen dehydrogenase (EC 1.3.98.3). Genes: hemN_1 (PSM7751_00671, A0A1X6YFU5), hemN_2 (PSM7751_02555, A0A1X6ZJD8)
  coproporphyrinogen III + 2 S-adenosyl-L-methionine = protoporphyrinogen IX + 2 5'-deoxyadenosine + 2 L-methionine + 2 CO2 [RHEA:15425]

Sub-pathway: protoporphyrin-IX from protoporphyrinogen-IX
Step 1 of 1. Genes: PSM7751_03509 (A0A1X7A1I7)
  protoporphyrinogen IX + 3 A = protoporphyrin IX + 3 AH2 [RHEA:62000]
